A KEGG organism pathway
Organism: Marinitoga aeolica (Prokaryotes > Bacteria > Thermotogota > Marinitoga)
Projected from a reference pathway through KEGG orthologs, so not all of it need apply to this organism.
Only part of this genome's gene assignments is listed here.

## Genes
  secA (JRV97_06735): preprotein translocase subunit SecA [K03070; EC 7.4.2.8]
  secD (JRV97_07500): preprotein translocase subunit SecD [K03072]
  secE (JRV97_07005): preprotein translocase subunit SecE [K03073]
  secF (JRV97_07505): preprotein translocase subunit SecF [K03074]
  secG (JRV97_07140): preprotein translocase subunit SecG [K03075]
  secY (JRV97_01995): preprotein translocase subunit SecY [K03076]
  ffh (JRV97_07680): signal recognition particle subunit SRP54 [K03106; EC 3.6.5.4]
  ftsY (JRV97_02445): fused signal recognition particle receptor [K03110]
  yajC (JRV97_07495): preprotein translocase subunit YajC [K03210]
  yidC (JRV97_07785): YidC/Oxa1 family membrane protein insertase [K03217]

This pathway is Bacterial secretion system - Marinitoga aeolica.
KEGG pathway maeo03070
Class: Environmental Information Processing > Membrane transport

Gram-negative bacteria secrete a wide range of proteins whose functions include biogenesis of organelles, such as pilli and flagella, nutrient acquisition, virulence, and efflux of drugs and other toxins. Six distinct secretion systems have been shown to mediate protein export through the inner and outer membranes of Gram-negative bacteria. These pathways are highly conserved throughout the Gram-negative bacterial species. In Gram-positive bacteria, secreted proteins are commonly translocated across the single membrane by the Sec pathway or the two-arginine (Tat) pathway.
